TRNA-queuosine biosynthesis in Mixta theicola

Class: tRNA modification. Proteins placed by automatic annotation (unreviewed entries).

Member: preQ1 synthase (EC 1.7.1.13). Genes: queF (COO59_13935, A0A2K1Q7T1)
  7-aminomethyl-7-carbaguanine + 2 NADP(+) = 7-cyano-7-carbaguanine + 2 NADPH + 3 H(+) [RHEA:13409]
Member: tRNA-guanosine(34) preQ1 transglycosylase (EC 2.4.2.29). Genes: tgt (COO59_05745, A0A2K1QC68)
  7-aminomethyl-7-carbaguanine + guanosine(34) in tRNA = 7-aminomethyl-7-carbaguanosine(34) in tRNA + guanine [RHEA:24104]
Member: S-adenosylmethionine:tRNA ribosyltransferase-isomerase (EC 2.4.99.17). Genes: queA (COO59_05760, A0A2K1QC64)
  7-aminomethyl-7-carbaguanosine(34) in tRNA + S-adenosyl-L-methionine = epoxyqueuosine(34) in tRNA + adenine + L-methionine + 2 H(+) [RHEA:32155]
Member: epoxyqueuosine reductase (EC 1.17.99.6). Genes: queG (COO59_07365, A0A2K1QBB4)
  epoxyqueuosine(34) in tRNA + AH2 = queuosine(34) in tRNA + A + H2O [RHEA:32159]
